Organism: Streptomyces caatingaensis. Proteins placed by automatic annotation (unreviewed entries).

Sub-pathway: dimethylallyl diphosphate from (2E)-4-hydroxy-3-methylbutenyl diphosphate
Step 1 of 1: 4-hydroxy-3-methylbut-2-enyl diphosphate reductase (EC 1.17.7.4). Genes: ispH (AC230_15480, A0A0K9XFI3)
  dimethylallyl diphosphate + 2 oxidized [2Fe-2S]-[ferredoxin] + H2O = (2E)-4-hydroxy-3-methylbut-2-enyl diphosphate + 2 reduced [2Fe-2S]-[ferredoxin] + 2 H(+) [RHEA:24825]
  isopentenyl diphosphate + 2 oxidized [2Fe-2S]-[ferredoxin] + H2O = (2E)-4-hydroxy-3-methylbut-2-enyl diphosphate + 2 reduced [2Fe-2S]-[ferredoxin] + 2 H(+) [RHEA:24488]

Sub-pathway: dimethylallyl diphosphate from isopentenyl diphosphate
Step 1 of 1: isopentenyl-diphosphate Delta-isomerase (EC 5.3.3.2). Genes: idi (AC230_03280, A0A0K9XK46)
  isopentenyl diphosphate = dimethylallyl diphosphate [RHEA:23284]

Pathway: dimethylallyl diphosphate biosynthesis (isoprenoid biosynthesis) in Streptomyces caatingaensis.
